Gut microbiome atlas model msp_1902: Glycine, serine and threonine metabolism
Organism: unclassified Negativibacillus (metagenomic species pangenome msp_1902)
7 reactions.
The model file names no subsystems; reactions are grouped by the subsystem or pathway that their identifiers have in BiGG, VMH, KEGG or MetaCyc, so a group may be only a fragment of its pathway.

- ATP + L-Aspartate + H+ <=> ADP + 4-Phospho-L-aspartate in the cytosol. ATP:L-aspartate 4-phosphotransferase (EC 2.7.2.4), no gene assigned.
- NADP + Phosphate + L-Aspartate4-semialdehyde <=> NADPH + 4-Phospho-L-aspartate in the cytosol. L-Aspartate-4-semialdehyde:NADP+ oxidoreductase (phosphorylating) (EC 1.2.1.11), no gene assigned.
- H2O + Cystathionine <=> NH3 + L-Cysteine + 2-Oxobutyrate in the cytosol. L-Cystathionine Lysteine-lyase (deaminating) (EC 4.4.1.1), no gene assigned.
- NADH + H+ + L-2-Amino-acetoacetate => NAD + L-Threonine in the cytosol. L-Threonine:NAD+ oxidoreductase (EC 1.1.1.103), no gene assigned.
- Glycine + H+ + Lipoylprotein => CO2 + S-Aminomethyldihydrolipoylprotein in the cytosol. glycine:lipoylprotein oxidoreductase (decarboxylating and (EC 1.4.4.2), no gene assigned.
- Tetrahydrofolate + S-Aminomethyldihydrolipoylprotein <=> NH3 + 5-10-Methylenetetrahydrofolate + Dihydrolipolprotein in the cytosol. S-aminomethyldihydrolipoylprotein:(6S)-tetrahydrofolate (EC 2.1.2.10), no gene assigned.
- H+ + L-2,4-Diaminobutyrate => CO2 + 1,3-Propanediamine in the cytosol. L-2,4-diaminobutanoate carboxy-lyase (EC 4.1.1.86), no gene assigned.